Organism: Salvia bowleyana
Source: MapMan bin assignment (PLAZA 5.0)

Genes assigned to this bin (8):
SalBow3G3416, SalBow2G1851, SalBow7G4845, SalBow8G4027, SalBow7G3654, SalBow1G6481, SalBow6G2761, SalBow2G1810

MapMan bin: Protein modification > phosphorylation > protein dual-specifity phosphatase families > MAP-kinase phosphatase
Identifier: 18.4.27.1
Parent bin: Protein modification > phosphorylation > protein dual-specifity phosphatase families
